Basal transcription factors - Panicum virgatum (switchgrass)
KEGG pathway pvir03022
Organism: Panicum virgatum (switchgrass) (Eukaryotes > Plants > Monocots > Grass family)
Projected from a reference pathway through KEGG orthologs, so not all of it need apply to this organism.
Class: Genetic Information Processing > Transcription

## Genes
120665939: transcription initiation factor IIA subunit 1-like [K03122]
120699141: transcription initiation factor IIA subunit 1-like [K03122]
120655258: transcription initiation factor IIA subunit 2-like [K03123]
120696076: transcription initiation factor IIA subunit 2-like [K03123]
120667117: transcription initiation factor IIA subunit 2 [K03123]
120685427: transcription initiation factor IIB-like [K03124]
120700656: transcription initiation factor IIB-like [K03124]
120701263: transcription initiation factor IIB-like [K03124]
120658158: transcription initiation factor IIB [K03124]
120646988: plant-specific TFIIB-related protein 1-like [K03124]
120691517: plant-specific TFIIB-related protein 1-like [K03124]
120667624: transcription initiation factor IIB-like [K03124]
120667625: transcription initiation factor IIB-2-like [K03124]
120688421: TATA-box-binding protein 1-like [K03120]
120690959: TATA-box-binding protein 2 [K03120]
120647789: TATA-box-binding protein 1-like [K03120]
120650193: TATA-box-binding protein 2 [K03120]
120650983: TATA-binding protein 2-like isoform X1 [K03120]
120671310: transcription initiation factor TFIID subunit 1-like isoform X1 [K03125; EC 2.3.1.48, 2.7.11.1]
120704072: transcription initiation factor TFIID subunit 1-like isoform X1 [K03125; EC 2.3.1.48, 2.7.11.1]
120660627: transcription initiation factor TFIID subunit 2-like isoform X1 [K03128]
120679176: transcription initiation factor TFIID subunit 2-like isoform X1 [K03128]
120675931: transcription initiation factor TFIID subunit 7-like [K03132]
120709514: transcription initiation factor TFIID subunit 7-like [K03132]
120709994: transcription initiation factor TFIID subunit 7-like [K03132]
120639677: transcription initiation factor TFIID subunit 8-like [K14649]
120690414: transcription initiation factor TFIID subunit 8-like [K14649]
120678003: uncharacterized protein LOC120678003 [K14649]
120660729: transcription initiation factor TFIID subunit 10-like isoform X1 [K03134]
120679465: transcription initiation factor TFIID subunit 10-like isoform X1 [K03134]
120664495: transcription initiation factor TFIID subunit 5-like [K03130]
120697724: transcription initiation factor TFIID subunit 5-like isoform X1 [K03130]
120687671: transcription initiation factor TFIID subunit 4b-like isoform X1 [K03129]
120679374: transcription initiation factor TFIID subunit 4b-like [K03129]
120651976: transcription initiation factor TFIID subunit 4b-like isoform X1 [K03129]
120713048: transcription initiation factor TFIID subunit 4b-like [K03129]
120672364: transcription initiation factor TFIID subunit 12b-like [K03126]
120672523: transcription initiation factor TFIID subunit 12-like isoform X1 [K03126]
120708642: transcription initiation factor TFIID subunit 12b-like [K03126]
120708733: transcription initiation factor TFIID subunit 12-like isoform X1 [K03126]
120672950: transcription initiation factor TFIID subunit 6-like [K03131]
120703444: transcription initiation factor TFIID subunit 6-like [K03131]
120691803: transcription initiation factor TFIID subunit 9-like [K03133]
120652094: transcription initiation factor TFIID subunit 9-like [K03133]
120675262: transcription initiation factor TFIID subunit 11-like [K03135]
120707621: transcription initiation factor TFIID subunit 11-like [K03135]
120673134: transcription initiation factor TFIID subunit 13-like [K03127]
120706834: transcription initiation factor TFIID subunit 13-like [K03127]
120706835: LOW QUALITY PROTEIN: transcription initiation factor TFIID subunit 13-like [K03127]
120690249: transcription initiation factor IIE subunit alpha-like [K03136]
120651159: transcription initiation factor IIE subunit alpha-like isoform X1 [K03136]
120670444: uncharacterized protein LOC120670444 [K03137]
120704620: uncharacterized protein LOC120704620 [K03137]
120690749: uncharacterized protein LOC120690749 [K03137]
120693173: uncharacterized protein LOC120693173 isoform X1 [K03137]
120651133: uncharacterized protein LOC120651133 [K03137]
120690285: transcription initiation factor IIF subunit alpha-like isoform X1 [K03138]
120692793: transcription initiation factor IIF subunit alpha-like [K03138]
120651320: transcription initiation factor IIF subunit alpha-like isoform X1 [K03138]
120652997: transcription initiation factor IIF subunit alpha-like isoform X1 [K03138]
120676093: general transcription factor IIF subunit 2-like [K03139; EC 5.6.2.-]
120708199: general transcription factor IIF subunit 2-like [K03139; EC 5.6.2.-]
120708206: general transcription factor IIF subunit 2-like isoform X1 [K03139; EC 5.6.2.-]
120664975: general transcription factor IIF subunit 2-like [K03139; EC 5.6.2.-]
120698172: general transcription factor IIF subunit 2-like [K03139; EC 5.6.2.-]
120678802: general transcription and DNA repair factor IIH subunit TFB1-1-like [K03141]
120711422: general transcription and DNA repair factor IIH subunit TFB1-1-like isoform X1 [K03141]
120642449: general transcription factor IIH subunit 2-like [K03142]
120682555: general transcription factor IIH subunit 2-like [K03142]
120708318: general transcription and DNA repair factor IIH subunit TFB4-like [K03143]
120654522: general transcription and DNA repair factor IIH subunit TFB4-like [K03143]
120642138: general transcription and DNA repair factor IIH subunit TFB2-like [K03144]
120683506: general transcription and DNA repair factor IIH subunit TFB2-like [K03144]
120675309: general transcription and DNA repair factor IIH helicase subunit XPB1-like [K10843; EC 5.6.2.4]
120707686: general transcription and DNA repair factor IIH helicase subunit XPB1-like [K10843; EC 5.6.2.4]
120664226: general transcription and DNA repair factor IIH helicase subunit XPD-like [K10844; EC 5.6.2.3]
120697410: general transcription and DNA repair factor IIH helicase subunit XPD-like [K10844; EC 5.6.2.3]
120667139: general transcription and DNA repair factor IIH subunit TFB5-like [K10845]
120667140: general transcription and DNA repair factor IIH subunit TFB5-like [K10845]
120697185: general transcription and DNA repair factor IIH subunit TFB5-like [K10845]
120697186: general transcription and DNA repair factor IIH subunit TFB5-like [K10845]
120698923: general transcription and DNA repair factor IIH subunit TFB5-like [K10845]
120665603: cyclin-dependent kinase D-1-like [K02202; EC 2.7.11.22, 2.7.11.23]
120698813: cyclin-dependent kinase D-1-like [K02202; EC 2.7.11.22, 2.7.11.23]
120670330: uncharacterized protein LOC120670330 [K10842]
120702757: uncharacterized protein LOC120702757 [K10842]
120690594: cyclin-H1-1-like isoform X1 [K06634]
120649837: cyclin-H1-1-like isoform X1 [K06634]
